Coenzyme metabolism > molybdenum cofactor biosynthesis > molybdopterin biosynthesis > molybdopterin synthase complex > sulfur carrier component CNX7
Elaeis guineensis, MapMan bin assignment (PLAZA 5.0)

Identifier: 7.1.2.2.2
Parent bin: Coenzyme metabolism > molybdenum cofactor biosynthesis > molybdopterin biosynthesis > molybdopterin synthase complex

Genes assigned to this bin (1):
- p5.00_sc00025_p0171
